Organism: Lactuca sativa
Source: MapMan bin assignment (PLAZA 5.0)

Genes assigned to this bin (4):
Lsat_1_v5_gn_4_164521, Lsat_1_v5_gn_4_127620, Lsat_1_v5_gn_6_104981, Lsat_1_v5_gn_1_22080

MapMan bin: Cytoskeleton organisation > microtubular network > Kinesin microtubule-based motor protein activities > motor protein (Kinesin-4)
Identifier: 20.1.3.3
Parent bin: Cytoskeleton organisation > microtubular network > Kinesin microtubule-based motor protein activities
